Pathway: Exopolysaccharide biosynthesis - Leeuwenhoekiella palythoae
KEGG pathway lpal00543
Organism: Leeuwenhoekiella palythoae (Prokaryotes > Bacteria > Bacteroidota > Leeuwenhoekiella)
The steps and any description are KEGG's general ones. This genome's genes are matched to them by orthology.
Only part of this genome's gene assignments is listed here.
Class: Metabolism > Glycan biosynthesis and metabolism

Extracellular polysaccharides or exopolysaccharides (EPS) are diverse macromolecules synthesized by microorganisms and secreted into the surrounding environment. Major parts of biofilms for bacterial communities are formed by exopolysaccharides, such as colonic acid, alginate, Psl polysaccharide, poly-N-acetyl-glucosamine and vibrio polysaccharide. Other examples of EPSs include amylovoran and stewartan in plant-pathogenic bacteria, as well as industrially used xanthan.

## Genes
  LDL79_02790: hypothetical protein [K00640; EC 2.3.1.30]
  LDL79_15775: serine O-acetyltransferase [K00640; EC 2.3.1.30]
  LDL79_12640: undecaprenyl/decaprenyl-phosphate alpha-N-acetylglucosaminyl 1-phosphate transferase [K02851; EC 2.7.8.33, 2.7.8.35]
